Heme O biosynthesis in Bradyrhizobium uaiense

Class: Porphyrin-containing compound metabolism. Proteins placed by automatic annotation (unreviewed entries).

Sub-pathway: heme O from protoheme
Step 1 of 1: heme o synthase (EC 2.5.1.141). Genes: ctaB (FNJ47_17025, A0A6P1BGY1), ctaB (FNJ47_30180, A0A6P1BQV0)
  heme b + (2E,6E)-farnesyl diphosphate + H2O = Fe(II)-heme o + diphosphate [RHEA:28070]
